Nicotinate and nicotinamide metabolism - Pseudobutyrivibrio xylanivorans
KEGG pathway pxv00760
Organism: Pseudobutyrivibrio xylanivorans (Prokaryotes > Bacteria > Clostridia > Pseudobutyrivibrio)
Genes are placed on KEGG's reference pathway by orthology. The organism may not use every step.
Class: Metabolism > Metabolism of cofactors and vitamins

## NAD biosynthesis, aspartate => quinolinate => NAD (module M00115, complete in this genome)
(1) L-Aspartate => Iminoaspartate. L-Aspartate + Oxygen <=> Iminoaspartate + Hydrogen peroxide (R00481, EC 1.4.3.16). Catalysed by L-aspartate oxidase: FXF36_08275.
(2) Iminoaspartate => Quinolinate. Quinolinate + 2 H2O + Orthophosphate <=> Iminoaspartate + Glycerone phosphate (R04292, EC 2.5.1.72). Catalysed by quinolinate synthase: nadA (FXF36_08280).
(3) Quinolinate => Nicotinate D-ribonucleotide. Nicotinate D-ribonucleotide + Diphosphate + CO2 <=> Quinolinate + 5-Phospho-alpha-D-ribose 1-diphosphate (R03348, EC 2.4.2.19). Catalysed by nicotinate-nucleotide pyrophosphorylase (carboxylating): nadC (FXF36_08270).
(4) Nicotinate D-ribonucleotide <=> Deamino-NAD+. ATP + Nicotinate D-ribonucleotide <=> Diphosphate + Deamino-NAD+ (R03005, EC 2.7.7.18). Catalysed by nicotinate-nucleotide adenylyltransferase: nadD (FXF36_12410).
(5) Deamino-NAD+ => NAD+. ATP + Deamino-NAD+ + Ammonia <=> AMP + Diphosphate + NAD+ (R00189, EC 6.3.1.5). Catalysed by NAD+ synthase: nadE (FXF36_08380). Alternatively: ATP + Deamino-NAD+ + L-Glutamine + H2O <=> AMP + Diphosphate + NAD+ + L-Glutamate (R00257, EC 6.3.5.1). Catalysed by NAD+ synthase (glutamine-hydrolysing): FXF36_09835.

## Further reactions
  Nicotinate D-ribonucleotide <=> Nicotinate. Nicotinate D-ribonucleotide + Diphosphate + ADP + Orthophosphate <=> Nicotinate + 5-Phospho-alpha-D-ribose 1-diphosphate + ATP + H2O + H+ (R01724, EC 6.3.4.21). Catalysed by nicotinate phosphoribosyltransferase: FXF36_08940.
  Nicotinate D-ribonucleotide => Nicotinate D-ribonucleoside. Nicotinate D-ribonucleotide + H2O <=> Nicotinate D-ribonucleoside + Orthophosphate (R03346, EC 3.1.3.5). Catalysed by 5'/3'-nucleotidase: surE (FXF36_13310); 5'-nucleotidase / UDP-sugar diphosphatase: FXF36_14360.
  Nicotinate D-ribonucleoside <=> Nicotinate. Nicotinate D-ribonucleoside + Orthophosphate <=> Nicotinate + alpha-D-Ribose 1-phosphate + H+ (R02295, EC 2.4.2.1). Catalysed by purine-nucleoside phosphorylase: deoD (FXF36_02225).
  Nicotinamide D-ribonucleotide <=> NAD+. ATP + Nicotinamide D-ribonucleotide <=> Diphosphate + NAD+ (R00137, EC 2.7.7.18). Catalysed by nicotinate-nucleotide adenylyltransferase: nadD.
  NAD+ => NADP+. ATP + NAD+ <=> ADP + NADP+ (R00104, EC 2.7.1.23). Catalysed by NAD+ kinase: FXF36_13270.
  NAD+ => Nicotinamide. NAD+ + Histone N6-acetyl-L-lysine + H2O <=> Nicotinamide + Histone-L-lysine + O-Acetyl-ADP-ribose + H+ (R10633, EC 2.3.1.286). Catalysed by NAD-dependent protein deacetylase/lipoamidase: FXF36_04350.
  NAD+ => Nicotinamide. NAD+ + Protein N6-acetyl-L-lysine + H2O <=> Nicotinamide + Protein lysine + O-Acetyl-ADP-ribose + H+ (R10634, EC 2.3.1.286). Catalysed by NAD-dependent protein deacetylase/lipoamidase: FXF36_04350.
  Nicotinamide D-ribonucleotide => Nicotinate D-ribonucleotide. Nicotinamide D-ribonucleotide + H2O <=> Nicotinate D-ribonucleotide + Ammonia (R02322, EC 3.5.1.42). Catalysed by nicotinamide-nucleotide amidase: FXF36_12525.
  Nicotinamide D-ribonucleotide => Nicotinamide-beta-riboside. Nicotinamide D-ribonucleotide + H2O <=> Nicotinamide-beta-riboside + Orthophosphate (R02323, EC 3.1.3.5). Catalysed by 5'/3'-nucleotidase: surE; 5'-nucleotidase / UDP-sugar diphosphatase: FXF36_14360.
  Nicotinamide-beta-riboside <=> Nicotinamide. Nicotinamide-beta-riboside + Orthophosphate <=> Nicotinamide + alpha-D-Ribose 1-phosphate (R02294, EC 2.4.2.1). Catalysed by purine-nucleoside phosphorylase: deoD.

## Modules complete in this genome
  NAD biosynthesis, aspartate => quinolinate => NAD (M00115)
